Isoleucine, leucine, valine biosynthesis in Aquisalimonas 2447

Genome GCF_012044895.1 (Gammaproteobacteria); 10 of 11 orthologous groups present.

- IlvA, Threonine deaminase (COG1171; EC 4.3.1.19): KU884_RS01360 (WP_256368095.1, 516 aa), KU884_RS14800 (WP_167783347.1, 414 aa)
  L-threonine = 2-oxobutanoate + NH4(+)
- IlvB, Acetolactate synthase large subunit (COG0028; EC 2.2.1.6): KU884_RS03695 (WP_217351408.1, 619 aa), KU884_RS14000 (WP_167783194.1, 514 aa)
  2 pyruvate + H(+) = (2S)-2-acetolactate + CO2
- IlvH, Acetolactate synthase small subunit (COG0440; EC 2.2.1.6): KU884_RS13060 (WP_167783032.1, 164 aa)
  2 pyruvate + H(+) = (2S)-2-acetolactate + CO2
- IlvC, Ketol-acid reductoisomerase (COG0059; EC 1.1.1.86): KU884_RS13055 (WP_167783031.1, 338 aa)
  (1) (2R)-2,3-dihydroxy-3-methylbutanoate + NADP(+) = (2S)-2-acetolactate + NADPH + H(+). (2) (2R,3R)-2,3-dihydroxy-3-methylpentanoate + NADP(+) = (S)-2-ethyl-2-hydroxy-3-oxobutanoate + NADPH + H(+)
- IlvD, Dihydroxyacid dehydratase (COG0129; EC 4.2.1.9): KU884_RS02415 (WP_167781126.1, 562 aa)
  (2R)-2,3-dihydroxy-3-methylbutanoate = 3-methyl-2-oxobutanoate + H2O
- LeuA, Isopropylmalate synthase (COG0119; EC 2.3.3.13): KU884_RS00695 (WP_217351457.1, 574 aa), KU884_RS11655 (WP_167782802.1, 300 aa)
  3-methyl-2-oxobutanoate + acetyl-CoA + H2O = (2S)-2-isopropylmalate + CoA + H(+)
- LeuC, 3-isopropylmalate dehydratase large subunit (COG0065; EC 4.2.1.33): KU884_RS05395 (WP_167781655.1, 467 aa)
  (2R,3S)-3-isopropylmalate = (2S)-2-isopropylmalate
- LeuD, 3-isopropylmalate dehydratase small subunit (COG0066; EC 4.2.1.33): KU884_RS05400 (WP_167781656.1, 213 aa)
  (2R,3S)-3-isopropylmalate = (2S)-2-isopropylmalate
- IlvE, Branched-chain amino acid aminotransferase (COG0115; EC 2.6.1.42): KU884_RS09965 (WP_167782505.1, 285 aa), KU884_RS17805 (WP_167783874.1, 306 aa)
  L-leucine + 2-oxoglutarate = 4-methyl-2-oxopentanoate + L-glutamate
- AspB, Alanine aminotransferase (COG0436; EC 2.6.1.2): KU884_RS01560 (WP_254432234.1, 404 aa), KU884_RS03505 (WP_217351406.1, 403 aa), KU884_RS07110 (WP_167782006.1, 393 aa), KU884_RS07460 (WP_167782065.1, 393 aa), KU884_RS10345 (WP_167782571.1, 400 aa), KU884_RS10535 (WP_167782602.1, 399 aa)
  L-alanine + 2-oxoglutarate = pyruvate + L-glutamate
Not found in this genome: TyrB (COG1448)
